UDP-N-acetyl-alpha-D-glucosamine biosynthesis in Streptomyces violaceusniger

Class: Nucleotide-sugar biosynthesis. Proteins placed by automatic annotation (unreviewed entries).

Sub-pathway: UDP-N-acetyl-alpha-D-glucosamine from N-acetyl-alpha-D-glucosamine 1-phosphate
Step 1 of 1: UDP-N-acetylglucosamine diphosphorylase (EC 2.7.7.23); glucosamine-1-phosphate N-acetyltransferase (EC 2.3.1.157). Genes: glmU (SVIO_066720, A0A4D4LDM9)
  N-acetyl-alpha-D-glucosamine 1-phosphate + UTP + H(+) = UDP-N-acetyl-alpha-D-glucosamine + diphosphate [RHEA:13509]
  alpha-D-glucosamine 1-phosphate + acetyl-CoA = N-acetyl-alpha-D-glucosamine 1-phosphate + CoA + H(+) [RHEA:13725]
